One subsystem of EMBL GEMs Terriglobus roseus GAS232, a genome-scale metabolic model of Terriglobus roseus GAS232: 100 reactions and 35 genes.
The model file names no subsystems; reactions are grouped by the subsystem or pathway that their identifiers have in BiGG, VMH, KEGG or MetaCyc, so a group may be only a fragment of its pathway.

1. 1,2 diacylglycerol transport via flipping (periplasm to cytoplasm, n-C14:1)
   1,2-Diacyl-sn-glycerol (ditetradec-7-enoyl, n-C14:1) [periplasm] → 1,2-Diacyl-sn-glycerol (ditetradec-7-enoyl, n-C14:1) [cytosol]

2. 2-Acyl-sn-glycero-3-phosphoethanolamine (n-C14:1) transporter via facilitated diffusion (periplasm)
   2-Acyl-sn-glycero-3-phosphoethanolamine (n-C14:1) [periplasm] → 2-Acyl-sn-glycero-3-phosphoethanolamine (n-C14:1) [cytosol]

3. 2DHGLCNkt tpp
   H+ [periplasm] + 2-Dehydro-D-gluconate [periplasm] → H+ [cytosol] + 2-Dehydro-D-gluconate [cytosol]
   Genes: WP_083346948.1

4. D Glycerate 2 phosphate phosphate antiporter periplasm
   Phosphate [cytosol] + D-Glycerate 2-phosphate [periplasm] → D-Glycerate 2-phosphate [cytosol] + Phosphate [periplasm]

5. 3OXOADPt LPAREN pp RPAREN
   H+ [periplasm] + 3-Oxoadipate [periplasm] ⇌ H+ [cytosol] + 3-Oxoadipate [cytosol]

6. 3 Phospho D glycerate phosphate antiporter periplasm
   Phosphate [cytosol] + 3-Phospho-D-glycerate [periplasm] → 3-Phospho-D-glycerate [cytosol] + Phosphate [periplasm]

7. 4 hydroxyphenylacetate transport in via proton symport periplasm
   H+ [periplasm] + 4-Hydroxyphenylacetate [periplasm] → H+ [cytosol] + 4-Hydroxyphenylacetate [cytosol]
   Genes: WP_083343843.1 or WP_083346494.1

8. 4-hydroxy-L-threonine transport
   H+ [periplasm] + 4-Hydroxy-L-threonine [periplasm] ⇌ 4-Hydroxy-L-threonine [cytosol] + H+ [cytosol]

9. Cisaconitate transport periplasm
   Cis-Aconitate [periplasm] → Cis-Aconitate [cytosol]

10. Acetate reversible transport via proton symport (periplasm)
   Acetate [periplasm] + H+ [periplasm] ⇌ Acetate [cytosol] + H+ [cytosol]

11. Adenine transport via proton symport (reversible) (periplasm)
   Adenine [periplasm] + H+ [periplasm] ⇌ Adenine [cytosol] + H+ [cytosol]
   Genes: WP_083344663.1

12. Arsenite transporter via sodium antiport (periplasm)
   Arsenite [cytosol] + Sodium [periplasm] → Sodium [cytosol] + Arsenite [periplasm]
   Genes: WP_083344591.1

13. Arsenite efflux via ATP hydrolysis (periplasm), EC 3.6.3.16
   Arsenite [cytosol] + ATP [cytosol] + H2O [cytosol] → ADP [cytosol] + H+ [cytosol] + Phosphate [cytosol] + Arsenite [periplasm]
   Genes: WP_083343766.1

14. L-aspartate transport in via proton symport (periplasm)
   L-Aspartate [periplasm] + H+ [periplasm] → L-Aspartate [cytosol] + H+ [cytosol]
   Genes: WP_083347071.1

15. Butanesulfonate transport via ABC system (periplasm)
   ATP [cytosol] + H2O [cytosol] + Butanesulfonate [periplasm] → ADP [cytosol] + Butanesulfonate [cytosol] + H+ [cytosol] + Phosphate [cytosol]

16. Butyrate transport via proton symport, reversible (periplasm)
   Butyrate (n-C4:0) [periplasm] + H+ [periplasm] ⇌ Butyrate (n-C4:0) [cytosol] + H+ [cytosol]

17. L-Cysteinylglycine (Cys-Gly) transport via ABC system (periplasm)
   ATP [cytosol] + H2O [cytosol] + Cys-Gly [periplasm] → ADP [cytosol] + Cys-Gly [cytosol] + H+ [cytosol] + Phosphate [cytosol]

18. CO2 transporter via diffusion (periplasm)
   CO2 [periplasm] ⇌ CO2 [cytosol]
   Genes: none (spontaneous)

19. L-cysteine export via facilitated transport
   L-Cysteine [cytosol] → L-Cysteine [periplasm]
   Genes: WP_083347227.1

20. D-alanine transport in via proton symport (periplasm)
   D-Alanine [periplasm] + H+ [periplasm] → D-Alanine [cytosol] + H+ [cytosol]

21. D-arabinose transport via proton antiport (periplasm)
   H+ [periplasm] + D Arabinose [cytosol] → H+ [cytosol] + D Arabinose [periplasm]
   Genes: WP_083344667.1 or WP_083345849.1

22. Deoxy D ribose transport via proton symport periplasm
   H+ [periplasm] + Deoxyribose [periplasm] ⇌ H+ [cytosol] + Deoxyribose [cytosol]

23. 1-deoxy-d-xyluose transport
   H+ [periplasm] + 1-deoxy-D-xylulose [periplasm] → 1-deoxy-D-xylulose [cytosol] + H+ [cytosol]

24. Ethanesulfonate transport via ABC system (periplasm)
   ATP [cytosol] + H2O [cytosol] + Ethanesulfonate [periplasm] → ADP [cytosol] + Ethanesulfonate [cytosol] + H+ [cytosol] + Phosphate [cytosol]

25. Ethanol reversible transport via diffusion (periplasm)
   Ethanol [periplasm] ⇌ Ethanol [cytosol]
   Genes: none (spontaneous)

26. Formamide transport
   Formamide [cytosol] ⇌ Formamide [periplasm]

27. L-fucose transport via proton symport (periplasm)
   L-Fucose [periplasm] + H+ [periplasm] ⇌ L-Fucose [cytosol] + H+ [cytosol]
   Genes: WP_083347126.1

28. Sn-glycerol-3-phosphoethanolamine transport via ABC system (periplasm)
   ATP [cytosol] + H2O [cytosol] + Sn-Glycero-3-phosphoethanolamine [periplasm] → ADP [cytosol] + Sn-Glycero-3-phosphoethanolamine [cytosol] + H+ [cytosol] + Phosphate [cytosol]

29. Sn-glycerol-3-phosphoglycerol transport via ABC system (periplasm)
   ATP [cytosol] + H2O [cytosol] + Glycerophosphoglycerol [periplasm] → ADP [cytosol] + Glycerophosphoglycerol [cytosol] + H+ [cytosol] + Phosphate [cytosol]

30. D-galactonate transport via proton symport (periplasm)
   D-Galactonate [periplasm] + H+ [periplasm] → D-Galactonate [cytosol] + H+ [cytosol]
   Genes: WP_083346370.1

31. D-galactarte transport via proton symport, reversible (periplasm)
   D-Galactarate [periplasm] + H+ [periplasm] ⇌ D-Galactarate [cytosol] + H+ [cytosol]
   Genes: WP_083346541.1

32. D-galacturonate transport via proton symport, reversible (periplasm)
   D-Galacturonate [periplasm] + H+ [periplasm] ⇌ D-Galacturonate [cytosol] + H+ [cytosol]
   Genes: WP_083343750.1 or WP_083346290.1

33. D-glucarate transport via proton symport, reversible (periplasm)
   D-Glucarate [periplasm] + H+ [periplasm] ⇌ D-Glucarate [cytosol] + H+ [cytosol]
   Genes: WP_083346541.1

34. D-glucuronate transport via proton symport, reversible (periplasm)
   D-Glucuronate [periplasm] + H+ [periplasm] ⇌ D-Glucuronate [cytosol] + H+ [cytosol]
   Genes: WP_083343750.1 or WP_083346290.1

35. L-glutamate transport via proton symport, reversible (periplasm)
   L-Glutamate [periplasm] + H+ [periplasm] ⇌ L-Glutamate [cytosol] + H+ [cytosol]
   Genes: WP_083347071.1

36. Glycerol-3-phosphate : phosphate antiporter (periplasm)
   Phosphate [cytosol] + Glycerol 3-phosphate [periplasm] → Glycerol 3-phosphate [cytosol] + Phosphate [periplasm]

37. D-glycerate transport via proton symport, reversible (periplasm)
   (R)-Glycerate [periplasm] + H+ [periplasm] ⇌ (R)-Glycerate [cytosol] + H+ [cytosol]
   Genes: WP_083346541.1

38. Glycerol transport via channel (periplasm)
   Glycerol [cytosol] ⇌ Glycerol [periplasm]
   Genes: none (spontaneous)

39. H2O transport via diffusion (periplasm)
   H2O [periplasm] ⇌ H2O [cytosol]
   Genes: WP_083346007.1 (can also be spontaneous)

40. ICITt kt
   H+ [periplasm] + Isocitrate [periplasm] ⇌ H+ [cytosol] + Isocitrate [cytosol]

41. Na+/myo-inositol symporter (periplasm)
   Myo-Inositol [periplasm] + Sodium [periplasm] → Myo-Inositol [cytosol] + Sodium [cytosol]
   Genes: WP_083344094.1

42. Isethionate transport via ABC system (periplasm)
   ATP [cytosol] + H2O [cytosol] + Isethionic acid [periplasm] → ADP [cytosol] + H+ [cytosol] + Isethionic acid [cytosol] + Phosphate [cytosol]

43. KDO(2)-lipid IV A transport via ABC system (periplasm)
   ATP [cytosol] + H2O [cytosol] + KDO(2)-lipid IV(A) [cytosol] → ADP [cytosol] + H+ [cytosol] + Phosphate [cytosol] + KDO(2)-lipid IV(A) [periplasm]
   Genes: WP_083343695.1 or WP_083344346.1 or WP_083344641.1

44. Methanol reversible transport via diffusion (periplasm)
   Methanol [periplasm] ⇌ Methanol [cytosol]
   Genes: none (spontaneous)

45. Manganese (Mn+2) transport in via proton symport (periplasm)
   H+ [periplasm] + Mn2+ [periplasm] → H+ [cytosol] + Mn2+ [cytosol]
   Genes: WP_083345864.1

46. Ammonium transport out via K+ antiport (periplasm)
   Potassium [cytosol] + Ammonium [periplasm] → Ammonium [cytosol] + Potassium [periplasm]
   Genes: WP_083345098.1

47. Oxaloacetate transport via proton symport 2 H  periplasm
   2 H+ [periplasm] + Oxaloacetate [periplasm] → 2 H+ [cytosol] + Oxaloacetate [cytosol]

48. Oxalate:Formate antiporter (periplasm)
   Formate [cytosol] + Oxalate [periplasm] ⇌ Oxalate [cytosol] + Formate [periplasm]
   Genes: WP_083343974.1

49. Phosphatidate transport via ABC system (n-C12:0, periplasm)
   ATP [cytosol] + H2O [cytosol] + 1,2-didodecanoyl-sn-glycerol 3-phosphate [cytosol] → ADP [cytosol] + H+ [cytosol] + Phosphate [cytosol] + 1,2-didodecanoyl-sn-glycerol 3-phosphate [periplasm]
   Genes: WP_083343695.1 or WP_083344346.1 or WP_083344641.1

50. Phosphatidate transport via ABC system (n-C14:0, periplasm)
   ATP [cytosol] + H2O [cytosol] + 1,2-ditetradecanoyl-sn-glycerol 3-phosphate [cytosol] → ADP [cytosol] + H+ [cytosol] + Phosphate [cytosol] + 1,2-ditetradecanoyl-sn-glycerol 3-phosphate [periplasm]
   Genes: WP_083343695.1 or WP_083344346.1 or WP_083344641.1

51. Phosphatidate transport via ABC system (n-C14:1, periplasm)
   ATP [cytosol] + H2O [cytosol] + 1,2-ditetradec-7-enoyl-sn-glycerol 3-phosphate [cytosol] → ADP [cytosol] + H+ [cytosol] + Phosphate [cytosol] + 1,2-ditetradec-7-enoyl-sn-glycerol 3-phosphate [periplasm]
   Genes: WP_083343695.1 or WP_083344346.1 or WP_083344641.1

52. Phosphatidate transport via ABC system (n-C16:0, periplasm)
   ATP [cytosol] + H2O [cytosol] + 1,2-dihexadecanoyl-sn-glycerol 3-phosphate [cytosol] → ADP [cytosol] + H+ [cytosol] + Phosphate [cytosol] + 1,2-dihexadecanoyl-sn-glycerol 3-phosphate [periplasm]
   Genes: WP_083343695.1 or WP_083344346.1 or WP_083344641.1

53. Phosphatidate transport via ABC system (n-C16:1, periplasm)
   ATP [cytosol] + H2O [cytosol] + 1,2-dihexadec-9-enoyl-sn-glycerol 3-phosphate [cytosol] → ADP [cytosol] + H+ [cytosol] + Phosphate [cytosol] + 1,2-dihexadec-9-enoyl-sn-glycerol 3-phosphate [periplasm]
   Genes: WP_083343695.1 or WP_083344346.1 or WP_083344641.1

54. Phosphatidate transport via ABC system (n-C18:0, periplasm)
   ATP [cytosol] + H2O [cytosol] + 1,2-dioctadecanoyl-sn-glycerol 3-phosphate [cytosol] → ADP [cytosol] + H+ [cytosol] + Phosphate [cytosol] + 1,2-dioctadecanoyl-sn-glycerol 3-phosphate [periplasm]
   Genes: WP_083343695.1 or WP_083344346.1 or WP_083344641.1

55. Phosphatidate transport via ABC system (n-C18:1, periplasm)
   ATP [cytosol] + H2O [cytosol] + 1,2-dioctadec-11-enoyl-sn-glycerol 3-phosphate [cytosol] → ADP [cytosol] + H+ [cytosol] + Phosphate [cytosol] + 1,2-dioctadec-11-enoyl-sn-glycerol 3-phosphate [periplasm]
   Genes: WP_083343695.1 or WP_083344346.1 or WP_083344641.1

56. Phenylacetic acid transport via sodium symport MSF
   Sodium [periplasm] + Phenylacetic acid [periplasm] ⇌ Sodium [cytosol] + Phenylacetic acid [cytosol]

57. Phosphatidylethanolamine transport via ABC system (n-C12:0, periplasm)
   ATP [cytosol] + H2O [cytosol] + Phosphatidylethanolamine (didodecanoyl, n-C12:0) [cytosol] → ADP [cytosol] + H+ [cytosol] + Phosphate [cytosol] + Phosphatidylethanolamine (didodecanoyl, n-C12:0) [periplasm]
   Genes: WP_083343695.1 or WP_083344346.1 or WP_083344641.1 or WP_083347048.1

58. Phosphatidylethanolamine transport via ABC system (n-C14:0, periplasm)
   ATP [cytosol] + H2O [cytosol] + Phosphatidylethanolamine (ditetradecanoyl, n-C14:0) [cytosol] → ADP [cytosol] + H+ [cytosol] + Phosphate [cytosol] + Phosphatidylethanolamine (ditetradecanoyl, n-C14:0) [periplasm]
   Genes: WP_083343695.1 or WP_083344346.1 or WP_083344641.1

59. Phosphatidylethanolamine transport via ABC system (n-C14:1, periplasm)
   ATP [cytosol] + H2O [cytosol] + Phosphatidylethanolamine (ditetradec-7-enoyl, n-C14:1) [cytosol] → ADP [cytosol] + H+ [cytosol] + Phosphate [cytosol] + Phosphatidylethanolamine (ditetradec-7-enoyl, n-C14:1) [periplasm]
   Genes: WP_083343695.1 or WP_083344346.1 or WP_083344641.1

60. Phosphatidylethanolamine transport via ABC system (n-C16:0, periplasm)
   ATP [cytosol] + H2O [cytosol] + Phosphatidylethanolamine (dihexadecanoyl, n-C16:0) [cytosol] → ADP [cytosol] + H+ [cytosol] + Phosphate [cytosol] + Phosphatidylethanolamine (dihexadecanoyl, n-C16:0) [periplasm]
   Genes: WP_083343695.1 or WP_083344346.1 or WP_083344641.1 or WP_083347048.1

61. Phosphatidylethanolamine transport via ABC system (n-C16:1, periplasm)
   ATP [cytosol] + H2O [cytosol] + Phosphatidylethanolamine (dihexadec-9enoyl, n-C16:1) [cytosol] → ADP [cytosol] + H+ [cytosol] + Phosphate [cytosol] + Phosphatidylethanolamine (dihexadec-9enoyl, n-C16:1) [periplasm]
   Genes: WP_083343695.1 or WP_083344346.1 or WP_083344641.1 or WP_083347048.1

62. Phosphatidylethanolamine transport via ABC system (n-C18:0, periplasm)
   ATP [cytosol] + H2O [cytosol] + Phosphatidylethanolamine (dioctadecanoyl, n-C18:0) [cytosol] → ADP [cytosol] + H+ [cytosol] + Phosphate [cytosol] + Phosphatidylethanolamine (dioctadecanoyl, n-C18:0) [periplasm]
   Genes: WP_083343695.1 or WP_083344346.1 or WP_083344641.1 or WP_083347048.1

63. Phosphatidylethanolamine transport via ABC system (n-C18:1, periplasm)
   ATP [cytosol] + H2O [cytosol] + Phosphatidylethanolamine (dioctadec-11-enoyl, n-C18:1) [cytosol] → ADP [cytosol] + H+ [cytosol] + Phosphate [cytosol] + Phosphatidylethanolamine (dioctadec-11-enoyl, n-C18:1) [periplasm]
   Genes: WP_083343695.1 or WP_083344346.1 or WP_083344641.1 or WP_083347048.1

64. Phosphatidylglycerol transport via ABC system (n-C12:0, periplasm)
   ATP [cytosol] + H2O [cytosol] + Phosphatidylglycerol (didodecanoyl, n-C12:0) [cytosol] → ADP [cytosol] + H+ [cytosol] + Phosphate [cytosol] + Phosphatidylglycerol (didodecanoyl, n-C12:0) [periplasm]
   Genes: WP_083343695.1 or WP_083344346.1 or WP_083344641.1

65. Phosphatidylglycerol transport via ABC system (n-C14:0, periplasm)
   ATP [cytosol] + H2O [cytosol] + Phosphatidylglycerol (ditetradecanoyl, n-C14:0) [cytosol] → ADP [cytosol] + H+ [cytosol] + Phosphate [cytosol] + Phosphatidylglycerol (ditetradecanoyl, n-C14:0) [periplasm]
   Genes: WP_083343695.1 or WP_083344346.1 or WP_083344641.1

66. Phosphatidylglycerol transport via ABC system (n-C14:1, periplasm)
   ATP [cytosol] + H2O [cytosol] + Phosphatidylglycerol (ditetradec-7-enoyl, n-C14:1) [cytosol] → ADP [cytosol] + H+ [cytosol] + Phosphate [cytosol] + Phosphatidylglycerol (ditetradec-7-enoyl, n-C14:1) [periplasm]
   Genes: WP_083343695.1 or WP_083344346.1 or WP_083344641.1

67. Phosphatidylglycerol transport via ABC system (n-C16:0, periplasm)
   ATP [cytosol] + H2O [cytosol] + Phosphatidylglycerol (dihexadecanoyl, n-C16:0) [cytosol] → ADP [cytosol] + H+ [cytosol] + Phosphate [cytosol] + Phosphatidylglycerol (dihexadecanoyl, n-C16:0) [periplasm]
   Genes: WP_083343695.1 or WP_083344346.1 or WP_083344641.1

68. Phosphatidylglycerol transport via ABC system (n-C16:1, periplasm)
   ATP [cytosol] + H2O [cytosol] + Phosphatidylglycerol (dihexadec-9-enoyl, n-C16:1) [cytosol] → ADP [cytosol] + H+ [cytosol] + Phosphate [cytosol] + Phosphatidylglycerol (dihexadec-9-enoyl, n-C16:1) [periplasm]
   Genes: WP_083343695.1 or WP_083344346.1 or WP_083344641.1

69. Phosphatidylglycerol transport via ABC system (n-C18:0, periplasm)
   ATP [cytosol] + H2O [cytosol] + Phosphatidylglycerol (dioctadecanoyl, n-C18:0) [cytosol] → ADP [cytosol] + H+ [cytosol] + Phosphate [cytosol] + Phosphatidylglycerol (dioctadecanoyl, n-C18:0) [periplasm]
   Genes: WP_083343695.1 or WP_083344346.1 or WP_083344641.1

70. Phosphatidylglycerol transport via ABC system (n-C18:1, periplasm)
   ATP [cytosol] + H2O [cytosol] + Phosphatidylglycerol (dioctadec-11-enoyl, n-C18:1) [cytosol] → ADP [cytosol] + H+ [cytosol] + Phosphate [cytosol] + Phosphatidylglycerol (dioctadec-11-enoyl, n-C18:1) [periplasm]
   Genes: WP_083343695.1 or WP_083344346.1 or WP_083344641.1

71. Phosphatidylglycerophosphate transport via ABC system (n-C12:0, periplasm)
   ATP [cytosol] + H2O [cytosol] + Phosphatidylglycerophosphate (didodecanoyl, n-C12:0) [cytosol] → ADP [cytosol] + H+ [cytosol] + Phosphate [cytosol] + Phosphatidylglycerophosphate (didodecanoyl, n-C12:0) [periplasm]
   Genes: WP_083343695.1 or WP_083344346.1 or WP_083344641.1 or WP_083347048.1

72. Phosphatidylglycerophosphate transport via ABC system (n-C14:0, periplasm)
   ATP [cytosol] + H2O [cytosol] + Phosphatidylglycerophosphate (ditetradecanoyl, n-C14:0) [cytosol] → ADP [cytosol] + H+ [cytosol] + Phosphate [cytosol] + Phosphatidylglycerophosphate (ditetradecanoyl, n-C14:0) [periplasm]
   Genes: WP_083343695.1 or WP_083344346.1 or WP_083344641.1

73. Phosphatidylglycerophosphate transport via ABC system (n-C14:1, periplasm)
   ATP [cytosol] + H2O [cytosol] + Phosphatidylglycerophosphate (ditetradec-7-enoyl, n-C14:1) [cytosol] → ADP [cytosol] + H+ [cytosol] + Phosphate [cytosol] + Phosphatidylglycerophosphate (ditetradec-7-enoyl, n-C14:1) [periplasm]
   Genes: WP_083343695.1 or WP_083344346.1 or WP_083344641.1

74. Phosphatidylglycerophosphate transport via ABC system (n-C16:0, periplasm)
   ATP [cytosol] + H2O [cytosol] + Phosphatidylglycerophosphate (dihexadecanoyl, n-C16:0) [cytosol] → ADP [cytosol] + H+ [cytosol] + Phosphate [cytosol] + Phosphatidylglycerophosphate (dihexadecanoyl, n-C16:0) [periplasm]
   Genes: WP_083343695.1 or WP_083344346.1 or WP_083344641.1 or WP_083347048.1

75. Phosphatidylglycerophosphate transport via ABC system (n-C16:1, periplasm)
   ATP [cytosol] + H2O [cytosol] + Phosphatidylglycerophosphate (dihexadec-9-enoyl, n-C16:1) [cytosol] → ADP [cytosol] + H+ [cytosol] + Phosphate [cytosol] + Phosphatidylglycerophosphate (dihexadec-9-enoyl, n-C16:1) [periplasm]
   Genes: WP_083343695.1 or WP_083344346.1 or WP_083344641.1 or WP_083347048.1

76. Phosphatidylglycerophosphate transport via ABC system (n-C18:0, periplasm)
   ATP [cytosol] + H2O [cytosol] + Phosphatidylglycerophosphate (dioctadecanoyl, n-C18:0) [cytosol] → ADP [cytosol] + H+ [cytosol] + Phosphate [cytosol] + Phosphatidylglycerophosphate (dioctadecanoyl, n-C18:0) [periplasm]
   Genes: WP_083343695.1 or WP_083344346.1 or WP_083344641.1 or WP_083347048.1

77. Phosphatidylglycerophosphate transport via ABC system (n-C18:1, periplasm)
   ATP [cytosol] + H2O [cytosol] + Phosphatidylglycerophosphate (dioctadec-11-enoyl, n-C18:1) [cytosol] → ADP [cytosol] + H+ [cytosol] + Phosphate [cytosol] + Phosphatidylglycerophosphate (dioctadec-11-enoyl, n-C18:1) [periplasm]
   Genes: WP_083343695.1 or WP_083344346.1 or WP_083344641.1 or WP_083347048.1

78. Protoheme transport via ABC system (periplasm), EC 3.6.3.41
   ATP [cytosol] + H2O [cytosol] + Protoheme [cytosol] → ADP [cytosol] + H+ [cytosol] + Phosphate [cytosol] + Protoheme [periplasm]

79. Na+/Propionate symporter (periplasm)
   Sodium [periplasm] + Propionate (n-C3:0) [periplasm] → Sodium [cytosol] + Propionate (n-C3:0) [cytosol]

80. Na+/Proline-L symporter (periplasm)
   Sodium [periplasm] + L-Proline [periplasm] → Sodium [cytosol] + L-Proline [cytosol]
   Genes: WP_083344893.1

81. Putrescine transport via ABC system (periplasm), EC 3.6.3.31
   ATP [cytosol] + H2O [cytosol] + Putrescine [periplasm] → ADP [cytosol] + H+ [cytosol] + Phosphate [cytosol] + Putrescine [cytosol]
   Genes: WP_083345793.1

82. D-ribose transport via ABC system (periplasm), EC 3.6.3.17
   ATP [cytosol] + H2O [cytosol] + D-Ribose [periplasm] → ADP [cytosol] + H+ [cytosol] + Phosphate [cytosol] + D-Ribose [cytosol]
   Genes: WP_083345953.1

83. Sulfoacetate transport via ABC system (periplasm)
   ATP [cytosol] + H2O [cytosol] + Sulfoacetate [periplasm] → ADP [cytosol] + H+ [cytosol] + Phosphate [cytosol] + Sulfoacetate [cytosol]

84. D Tagatose transport via PEPPyr PTS periplasm
   Phosphoenolpyruvate [cytosol] + D-Tagatose [periplasm] → Pyruvate [cytosol] + D-Tagatose-1-phosphate [cytosol]

85. D Tartrate facilitated transport periplasm
   D-tartrate [periplasm] ⇌ D-tartrate [cytosol]

86. Tartrate/succinate antiporter (periplasm)
   Succinate [cytosol] + L-tartrate [periplasm] ⇌ L-tartrate [cytosol] + Succinate [periplasm]

87. Taurine transport via ABC system (periplasm), EC 3.6.3.36
   ATP [cytosol] + H2O [cytosol] + Taurine [periplasm] → ADP [cytosol] + H+ [cytosol] + Phosphate [cytosol] + Taurine [cytosol]

88. UHBZ1t LPAREN pp RPAREN
   H+ [periplasm] + 4-Hydroxybenzoate [periplasm] ⇌ 4-Hydroxybenzoate [cytosol] + H+ [cytosol]

89. D-xylose transport in via proton symport (periplasm)
   H+ [periplasm] + D-Xylose [periplasm] → H+ [cytosol] + D-Xylose [cytosol]
   Genes: WP_083344001.1 or WP_083346796.1

90. L-xylulose transport in via proton symport (periplasm)
   H+ [periplasm] + L-Xylulose [periplasm] → H+ [cytosol] + L-Xylulose [cytosol]

91. L-arabinose transport via proton symport (periplasm)
   L-Arabinose [periplasm] + H+ [periplasm] ⇌ L-Arabinose [cytosol] + H+ [cytosol]

92. L-arabinose transport via proton antiport (periplasm)
   L-Arabinose [cytosol] + H+ [periplasm] → H+ [cytosol] + L-Arabinose [periplasm]
   Genes: WP_083345849.1

93. Arsenate reversible transport via symport (periplasm)
   H+ [periplasm] + Arsenate [periplasm] ⇌ Arsenate [cytosol] + H+ [cytosol]
   Genes: WP_083344627.1

94. Arsenate transporter via sodium antiport (periplasm)
   Arsenate [cytosol] + Sodium [periplasm] → Sodium [cytosol] + Arsenate [periplasm]
   Genes: WP_083344591.1

95. Indole transport via proton symport, irreversible (periplasm)
   H+ [cytosol] + Indole [cytosol] → H+ [periplasm] + Indole [periplasm]
   Genes: WP_083346974.1 or WP_083347016.1 or (WP_083344603.1 and WP_083346974.1) or (WP_083344603.1 and WP_083346844.1 and WP_083346974.1) or (WP_083346774.1 and WP_083346844.1 and WP_083346974.1)

96. Indole transport via proton symport, reversible (periplasm)
   H+ [periplasm] + Indole [periplasm] ⇌ H+ [cytosol] + Indole [cytosol]

97. Lactose transport via proton aniport (periplasm)
   Lactose [cytosol] + H+ [periplasm] → H+ [cytosol] + Lactose [periplasm]
   Genes: WP_083345849.1

98. Lactose transport via proton symport (periplasm)
   H+ [periplasm] + Lactose [periplasm] ⇌ H+ [cytosol] + Lactose [cytosol]

99. Melibiose transport in via symport (periplasm)
   H+ [periplasm] + Melibiose [periplasm] → H+ [cytosol] + Melibiose [cytosol]

100. Melibiose transport in via antiport (periplasm)
   Melibiose [cytosol] + H+ [periplasm] → H+ [cytosol] + Melibiose [periplasm]
   Genes: WP_083345849.1

Genes: WP_083346948.1, WP_083343843.1, WP_083346494.1, WP_083344663.1, WP_083345849.1, WP_083344591.1, WP_083343766.1, WP_083344627.1, WP_083347071.1, WP_083347227.1, WP_083344667.1, WP_083347126.1, WP_083346370.1, WP_083346541.1, WP_083343750.1, WP_083346290.1, WP_083346007.1, WP_083346974.1, WP_083347016.1, WP_083344603.1, WP_083346844.1, WP_083346774.1, WP_083344094.1, WP_083343695.1, WP_083344346.1, WP_083344641.1, WP_083345864.1, WP_083345098.1, WP_083343974.1, WP_083347048.1, WP_083344893.1, WP_083345793.1, WP_083345953.1, WP_083344001.1, WP_083346796.1

Subsystem: Transport, Inner Membrane